Organism: Micromonas pusilla CCMP1545
Source: PlantRegMap
Method: promoter scan with the factor's binding motif, no further support

Genes with the motif in their promoter (190):
MicpuC2.EuGene.0000020769, MicpuC2.EuGene.0000010106, estExt_fgenesh2_kg.C_2_t20053, MicpuC2.gw1.13.337.1, MicpuC2.EuGene.0000180181, MicpuC2.EuGene.0000010472, MicpuC2.estExt_fgenesh1_pg.C_80057, MicpuC2.EuGene.0000060314, MicpuC2.EuGene.0000040793, MicpuC2.EuGene.0000070205, e_gw1.15.133.1, gm1.6124_g, estExt_fgenesh1_pm.C_90168, gm1.6679_g, fgenesh3_kg.11_#_5_#_isotig02780, MicpuC2.estExt_fgenesh1_pg.C_130116, MicpuC2.EuGene.0000190003, fgenesh1_pm.7_#_213, MicpuC2.est_orfs.8_7828_4278118:1, fgenesh2_kg.2_#_441_#_4273363:4, fgenesh2_kg.3_#_145_#_4272126:1, MicpuC2.EuGene.0000130341, MicpuC2.EuGene.0000030607, MicpuC2.estExt_fgenesh1_pg.C_140188, e_gw1.15.428.1,
MicpuC2.estExt_fgenesh1_pg.C_60259, MicpuC2.EuGene.0000110406, MicpuC2.EuGene.0000180281, MicpuC2.est_orfs.4_6321_4274036:1, fgenesh2_kg.18_#_5_#_4274677:1, MicpuC2.EuGene.0000030608, estExt_Genewise1Plus.C_11_t10260, estExt_Genewise1Plus.C_2_t20121, fgenesh3_kg.8_#_17_#_isotig02501, MicpuC2.EuGene.0000190042, estExt_Genewise1Plus.C_2_t30050, MicpuC2.EuGene.0000100125, MicpuC2.e_gw1.4.47.1, MicpuC2.estExt_fgenesh1_pg.C_80170, estExt_fgenesh2_kg.C_2_t10217, gw1.2.1511.1, MicpuC2.EuGene.0000040209, estExt_Genewise1Plus.C_15_t10026, MicpuC2.estExt_Genewise1Plus.C_20776, e_gw1.13.600.1, gw1.5.521.1, MicpuC2.fgenesh1_pg.C_scaffold_13000063, gm1.5005_g, MicpuC2.gw1.5.694.1, MicpuC2.estExt_fgenesh1_kg.C_20073,
MicpuC2.estExt_fgenesh1_pg.C_60181, MicpuC2.fgenesh1_pg.C_scaffold_6000169, e_gw1.2.1575.1, estExt_fgenesh2_kg.C_190015, gw1.3.1112.1, MicpuC2.EuGene.0000080314, gm1.1922_g, MicpuC2.EuGene.0000020519, e_gw1.16.557.1, MicpuC2.EuGene.0000080024, MicpuC2.est_orfs.4_6151_4275224:1, estExt_Genemark1.C_8_t10019, fgenesh1_pm.2_#_191, MicpuC2.EuGene.0000060638, MicpuC2.EuGene.0000010554, e_gw1.6.9.1, MicpuC2.EuGene.0000180058, MicpuC2.EuGene.0000110086, MicpuC2.EuGene.0000010801, MicpuC2.fgenesh1_pg.C_scaffold_3000572, MicpuC2.gw1.13.421.1, fgenesh2_kg.3_#_85_#_4276499:1, MicpuC2.fgenesh1_pg.C_scaffold_3000113, MicpuC2.est_orfs.2_3620_4277156:528, gm1.23_g,
gm1.5036_g, MicpuC2.EuGene.0000040382, gm1.329_g, estExt_fgenesh3_kg.C_10102, e_gw1.14.54.1, MicpuC2.EuGene.0000010254, gm1.5198_g, MicpuC2.EuGene.0000020405, estExt_fgenesh2_kg.C_120038, MicpuC2.EuGene.0000020653, MicpuC2.gw1.7.499.1, MicpuC2.EuGene.0000050722, MicpuC2.EuGene.0000120250, e_gw1.8.418.1, MicpuC2.fgenesh1_pg.C_scaffold_4000125, fgenesh1_pm.19_#_23, fgenesh1_pg.2_#_324, MicpuC2.EuGene.0000050721, MicpuC2.EuGene.0000100126, fgenesh3_kg.2_#_309_#_isotig01647, MicpuC2.EuGene.0000020694, MicpuC2.EuGene.0000160230, gm1.8374_g, gm1.4329_g, gm1.3071_g,
estExt_fgenesh1_pm.C_1_t10011, MicpuC2.EuGene.0000020343, MicpuC2.EuGene.0000120494, e_gw1.4.831.1, estExt_Genewise1Plus.C_2_t10348, MicpuC2.estExt_Genewise1.C_20847, MicpuC2.estExt_fgenesh1_pm.C_30089, e_gw1.3.1662.1, MicpuC2.EuGene.0000100165, e_gw1.1.2087.1, MicpuC2.estExt_Genewise1Plus.C_10180, MicpuC2.EuGene.0000020619, MicpuC2.fgenesh1_pg.C_scaffold_6000004, MicpuC2.est_orfs.1_727_4275392:1, MicpuC2.EuGene.0000040187, MicpuC2.EuGene.0000020788, MicpuC2.est_orfs.2_3694_4278584:1, gm1.1583_g, e_gw1.2.1414.1, MicpuC2.e_gw1.4.84.1, estExt_Genewise1Plus.C_1_t50014, MicpuC2.EuGene.0000190140, gm1.1771_g, e_gw1.2.1606.1, gw1.4.1523.1,
MicpuC2.est_orfs.2_3979_4275074:1, MicpuC2.est_orfs.1_170_4270904:1, MicpuC2.est_orfs.14_2706_4273789:1, MicpuC2.est_orfs.2_3486_4269938:1, MicpuC2.e_gw1.2.962.1, MicpuC2.fgenesh1_pg.C_scaffold_3000050, MicpuC2.EuGene.0000130263, MicpuC2.gw1.5.42.1, estExt_fgenesh2_kg.C_2_t10109, MicpuC2.PR_0200000021, fgenesh1_pm.19_#_6, MicpuC2.estExt_fgenesh1_pg.C_80171, gw1.15.79.1, fgenesh2_kg.1_#_166_#_4273271:1, gm1.6574_g, MicpuC2.EuGene.0000090118, MicpuC2.est_orfs.1_391_4273681:1, MicpuC2.EuGene.0000150377, fgenesh1_pg.11_#_60, MicpuC2.estExt_Genewise1Plus.C_20813, fgenesh1_pm.2_#_408, MicpuC2.estExt_fgenesh1_kg.C_20030, MicpuC2.est_orfs.7_4566_4273307:1, estExt_Genemark1.C_1_t10333, MicpuC2.DRO_EuGene.0000100431,
MicpuC2.est_orfs.2_3213_4277832:2, MicpuC2.EuGene.0000020814, MicpuC2.PVO_EuGene.0000100262, MicpuC2.EuGene.0000030452, MicpuC2.EuGene.0000010559, MicpuC2.EuGene.0000011096, e_gw1.7.717.1, MicpuC2.estExt_Genewise1Plus.C_90367, estExt_fgenesh1_pg.C_140018, fgenesh2_kg.2_#_16_#_4269632:4, MicpuC2.EuGene.0000140090, fgenesh1_pg.2_#_326, MicpuC2.EuGene.0000050706, MicpuC2.est_orfs.18_6851_4275442:1, estExt_Genewise1.C_1_t30342, MicpuC2.estExt_fgenesh1_pm.C_20033, fgenesh1_pm.2_#_547, estExt_fgenesh1_kg.C_190004, MicpuC2.estExt_fgenesh1_pg.C_30111, MicpuC2.EuGene.0000011064, MicpuC2.fgenesh1_pg.C_scaffold_1000420, MicpuC2.EuGene.0000040677, MicpuC2.EuGene.0000110407, MicpuC2.AZW_EuGene.0000020810, MicpuC2.MSI_est_orfs.2_3625_4273993:4,
e_gw1.13.80.1, e_gw1.16.617.1, gm1.501_g, MicpuC2.e_gw1.2.658.1, e_gw1.14.438.1, MicpuC2.est_orfs.15_4874_4278157:1, MicpuC2.EuGene.0000020620, MicpuC2.EuGene.0000010578, e_gw1.5.957.1, e_gw1.1.1661.1, gm1.3698_g, MicpuC2.fgenesh1_pg.C_scaffold_10000219, MicpuC2.EuGene.0000090502, estExt_fgenesh1_pg.C_40201, MicpuC2.EuGene.0000010371

Regulon: MicpuC2.est_orfs.10_1980_4270394:1 targets
